DTTP biosynthesis in Paracoccus laeviglucosivorans

Class: Pyrimidine metabolism. Proteins placed by automatic annotation (unreviewed entries).

Member: thymidylate synthase (EC 2.1.1.45). Genes: thyA (SAMN06265221_11818, A0A521F4S3)
  dUMP + (6R)-5,10-methylene-5,6,7,8-tetrahydrofolate = 7,8-dihydrofolate + dTMP [RHEA:12104]
